Organism: Magnolia biondii
Source: MapMan bin assignment (PLAZA 5.0)

Genes assigned to this bin (1):
- MBI13_g30268_MAGBIO

MapMan bin: Coenzyme metabolism > chlorophyll metabolism > chlorophyll biosynthesis > Mg-protoporphyrin IX monomethylester cyclase complex > catalytic component CRD1
Identifier: 7.13.1.3.1
Parent bin: Coenzyme metabolism > chlorophyll metabolism > chlorophyll biosynthesis > Mg-protoporphyrin IX monomethylester cyclase complex
